Menaquinone biosynthesis in Cellulosimicrobium funkei

Class: Quinol/quinone metabolism. Proteins placed by automatic annotation (unreviewed entries).

Sub-pathway: menaquinol from 1,4-dihydroxy-2-naphthoate
Step 1 of 2: 1,4-dihydroxy-2-naphthoate polyprenyltransferase (EC 2.5.1.74). Genes: menA (FB00_04480, A0A0H2KWM3), menA (E1O70_13795, A0A4Y8QZG3)
  an all-trans-polyprenyl diphosphate + 1,4-dihydroxy-2-naphthoate + H(+) = a 2-demethylmenaquinol + CO2 + diphosphate [RHEA:26478]
Step 2 of 2: demethylmenaquinone methyltransferase (EC 2.1.1.163). Genes: menG (FB00_18945, A0A0H2KYY9), menG (E1O70_13730, A0A4Y8QZ80)
  a 2-demethylmenaquinol + S-adenosyl-L-methionine = a menaquinol + S-adenosyl-L-homocysteine + H(+) [RHEA:42640]

Not placed at a step:
Member: o-succinylbenzoate synthase (EC 4.2.1.113). Genes: menC (FB00_04525, A0A0H2KSZ1), menC (E1O70_13750, A0A4Y8R0C9)
  (1R,6R)-6-hydroxy-2-succinyl-cyclohexa-2,4-diene-1-carboxylate = 2-succinylbenzoate + H2O [RHEA:10196]
Member: 2-succinyl-5-enolpyruvyl-6-hydroxy-3-cyclohexene-1-carboxylic-acid synthase (EC 2.2.1.9). Genes: menD (FB00_04530, A0A0H2KWN4), menD (E1O70_13745, A0A4Y8R046)
  isochorismate + 2-oxoglutarate + H(+) = 5-enolpyruvoyl-6-hydroxy-2-succinyl-cyclohex-3-ene-1-carboxylate + CO2 [RHEA:25593]
Member: 1,4-dihydroxy-2-naphthoyl-CoA synthase (EC 4.1.3.36). Genes: menB (FB00_04500, A0A0H2KSY6), menB (E1O70_13775, A0A4Y8QZT5)
  2-succinylbenzoyl-CoA + H(+) = 1,4-dihydroxy-2-naphthoyl-CoA + H2O [RHEA:26562]
